Organism: Xenopus tropicalis

Inferred computationally, by protein orthology, from the curated human pathway; names of forms and residue numbers follow that pathway's proteins.

Steps (the source gives no order):

Step 1. TNFSF15 binds TNFRSF25
Reaction: TNFRSF25 + TNFSF15 => TNFRSF25:TNFSF15
Compartment: plasma membrane
Where:
  TNFRSF25:TNFSF15 = complex of TNFRSF25, TNFSF15
Evidence (PubMed): 18571443, 11911831

Step 2. RANKL binds OPG
Reaction: RANKL,sRANKL trimer [extracellular region] + 3 TNFRSF11B [plasma membrane] => TNFSF11,sTNFSF11 trimer:3xTNFRSF11B [plasma membrane]
Where:
  RANKL,sRANKL trimer = any of RANKL trimer, sRANKL trimer
  RANKL trimer = complex of 3 tnfsf11(1-317)
  sRANKL trimer = complex of 3 tnfsf11(140-317)
  TNFSF11,sTNFSF11 trimer:3xTNFRSF11B = complex of RANKL,sRANKL trimer, 3 TNFRSF11B
Evidence (PubMed): 10615125, 18606301, 17632511, 12189164, 22664871, 9878548

Step 3. LTA trimer binds TNFRSF1A,1B,14
Reaction: TNFRSF1A,1B,14 + LTA trimer => LTA trimer:TNFRSF1A,1B,14
Compartment: plasma membrane
Where:
  TNFRSF1A,1B,14 = any of TNFRSF14, tnfrsf1a
  LTA trimer = complex of 3 Homologues of LTA
  Homologues of LTA = any of LTA, tnf
  LTA trimer:TNFRSF1A,1B,14 = complex of TNFRSF1A,1B,14, LTA trimer
Evidence (PubMed): 12949498

Step 4. EDA binds EDAR
Reaction: EDAR + EDA => EDA:EDAR
Compartment: plasma membrane
Where:
  EDA:EDAR = complex of EDAR, EDA
Evidence (PubMed): 10484778, 14656435, 24070496, 20979233

Members (10): eda, edar, lta, tnf, tnfrsf11b, tnfrsf14, tnfrsf1a, tnfrsf25, tnfsf11, tnfsf15

Name of the pathway: TNFs bind their physiological receptors
Reactome R-XTR-5669034

Parent pathway: TNFR2 non-canonical NF-kB pathway

Evidence (PubMed): 16443545